Pathway: Tyrosine metabolism - Nocardia farcinica IFM 10152
KEGG pathway nfa00350
Organism: Nocardia farcinica IFM 10152 (Prokaryotes > Bacteria > Actinomycetota > Nocardia)
The steps and any description are KEGG's general ones. This genome's genes are matched to them by orthology.
Class: Metabolism > Amino acid metabolism

[Tyrosine degradation, tyrosine => homogentisate (module M00044, partly present)]
1) L-Tyrosine <=> 3-(4-Hydroxyphenyl)pyruvate. L-Tyrosine + 2-Oxoglutarate <=> 3-(4-Hydroxyphenyl)pyruvate + L-Glutamate (R00734, EC 2.6.1.9). Catalysed by histidinol-phosphate aminotransferase: NFA_16320, hisC (NFA_18460), hisC2 (NFA_2290), NFA_55200.
2) 3-(4-Hydroxyphenyl)pyruvate => Homogentisate. 3-(4-Hydroxyphenyl)pyruvate + Oxygen <=> Homogentisate + CO2 (R02521, EC 1.13.11.27). Catalysed by 4-hydroxyphenylpyruvate dioxygenase: NFA_50810.
3) Homogentisate => 4-Maleylacetoacetate. Homogentisate + Oxygen <=> 4-Maleylacetoacetate (R02519, EC 1.13.11.5). Catalysed by homogentisate 1,2-dioxygenase: NFA_16570, NFA_53040.
4) 4-Maleylacetoacetate => 4-Fumarylacetoacetate. Reaction R03181. No gene is listed for this step.
5) 4-Fumarylacetoacetate => Acetoacetate + Fumarate. Acetoacetate + Fumarate <=> 4-Fumarylacetoacetate + H2O (R01364, EC 3.7.1.2). Catalysed by fumarylacetoacetase: NFA_53050.

[Homoprotocatechuate degradation, homoprotocatechuate => 2-oxohept-3-enedioate (module M00533, partly present)]
1) 3,4-Dihydroxyphenylacetate <=> 2-Hydroxy-5-carboxymethylmuconate semialdehyde. Reaction R03303. No gene is listed for this step.
2) 2-Hydroxy-5-carboxymethylmuconate semialdehyde <=> 5-Carboxymethyl-2-hydroxymuconate. 2-Hydroxy-5-carboxymethylmuconate semialdehyde + NAD+ + H2O <=> 5-Carboxymethyl-2-hydroxymuconate + NADH + H+ (R04418, EC 1.2.1.60). Catalysed by 5-carboxymethyl-2-hydroxymuconic-semialdehyde dehydrogenase: NFA_27770.
3) 5-Carboxymethyl-2-hydroxymuconate => 5-Carboxy-2-oxohept-3-enedioate. Reaction R04379. No gene is listed for this step.
4) 5-Carboxy-2-oxohept-3-enedioate => 2-Hydroxyhepta-2,4-dienedioate. 5-Carboxy-2-oxohept-3-enedioate <=> 2-Hydroxyhepta-2,4-dienedioate + CO2 (R04380, EC 4.1.1.68). Catalysed by 5-oxopent-3-ene-1,2,5-tricarboxylate decarboxylase / 2-hydroxyhepta-2,4-diene-1,7-dioate isomerase: NFA_27790.
5) 2-Hydroxyhepta-2,4-dienedioate <=> 2-Oxohept-3-enedioate. 2-Oxohept-3-enedioate <=> 2-Hydroxyhepta-2,4-dienedioate (R04134, EC 5.3.3.-). Catalysed by 5-oxopent-3-ene-1,2,5-tricarboxylate decarboxylase / 2-hydroxyhepta-2,4-diene-1,7-dioate isomerase: NFA_27790.

[Further reactions]
Tyramine => 4-Hydroxyphenylacetaldehyde. Tyramine + H2O + Oxygen <=> 4-Hydroxyphenylacetaldehyde + Ammonia + Hydrogen peroxide (R02382, EC 1.4.3.21, 1.4.3.4). Catalysed by monoamine oxidase: NFA_26430, NFA_30780; primary-amine oxidase: NFA_27860.
Maleylpyruvate <=> 3-Fumarylpyruvate (R03868, EC 5.2.1.4). Catalysed by maleylpyruvate isomerase: NFA_2300.
3-Fumarylpyruvate => Pyruvate + Fumarate. 3-Fumarylpyruvate + H2O <=> Fumarate + Pyruvate (R01085, EC 3.7.1.5). Catalysed by acylpyruvate hydrolase: NFA_12410.
4-Hydroxyphenylacetate => 3,4-Dihydroxyphenylacetate. 4-Hydroxyphenylacetate + Oxygen + NADH + H+ <=> 3,4-Dihydroxyphenylacetate + NAD+ + H2O (R02698, EC 1.14.14.9). Catalysed by 4-hydroxyphenylacetate 3-monooxygenase: NFA_20870, NFA_30560, NFA_43650; flavin reductase (NADH): NFA_28410.
4-Hydroxyphenylacetaldehyde => 4-Hydroxyphenylethanol. 4-Hydroxyphenylethanol + NAD+ <=> 4-Hydroxyphenylacetaldehyde + NADH + H+ (R04304, EC 1.1.1.90). Catalysed by aryl-alcohol dehydrogenase: NFA_25980.
2-Hydroxyhepta-2,4-dienedioate => 2,4-Dihydroxyhept-2-enedioate. 2-Hydroxyhepta-2,4-dienedioate + H2O <=> 2,4-Dihydroxyhept-2-enedioate (R06897, EC 4.2.1.-). Catalysed by 2-oxo-hept-3-ene-1,7-dioate hydratase: NFA_27750.
2,4-Dihydroxyhept-2-enedioate => Succinate semialdehyde. Succinate semialdehyde + Pyruvate <=> 2,4-Dihydroxyhept-2-enedioate (R01647, EC 4.1.2.52). Catalysed by 4-hydroxy-2-oxoheptanedioate aldolase: NFA_27740.
Succinate semialdehyde => Succinate. Succinate semialdehyde + NAD+ + H2O <=> Succinate + NADH + H+ (R00713, EC 1.2.1.16). Catalysed by succinate-semialdehyde dehydrogenase / glutarate-semialdehyde dehydrogenase: NFA_26820, gabD (NFA_27730), NFA_34350, NFA_46640, NFA_49970, NFA_7250.
Succinate semialdehyde => Succinate. Succinate semialdehyde + NADP+ + H2O <=> Succinate + NADPH + H+ (R00714, EC 1.2.1.16, 1.2.1.79). Catalysed by succinate-semialdehyde dehydrogenase / glutarate-semialdehyde dehydrogenase: NFA_26820, gabD, NFA_34350, NFA_46640, NFA_49970, NFA_7250.
2-Oxohept-3-enedioate => 2,4-Dihydroxyhept-2-enedioate. 2-Oxohept-3-enedioate + H2O <=> 2,4-Dihydroxyhept-2-enedioate (R04132, EC 4.2.1.-). Catalysed by 2-oxo-hept-3-ene-1,7-dioate hydratase: NFA_27750.
Dopamine => 3,4-Dihydroxyphenylacetaldehyde. Dopamine + H2O + Oxygen <=> 3,4-Dihydroxyphenylacetaldehyde + Ammonia + Hydrogen peroxide (R04300, EC 1.4.3.21, 1.4.3.4). Catalysed by monoamine oxidase: NFA_26430, NFA_30780; primary-amine oxidase: NFA_27860.
3-Methoxytyramine => 3-Methoxy-4-hydroxyphenylacetaldehyde. 3-Methoxytyramine + H2O + Oxygen <=> 3-Methoxy-4-hydroxyphenylacetaldehyde + Hydrogen peroxide + Ammonia (R04890, EC 1.4.3.4). Catalysed by monoamine oxidase: NFA_26430, NFA_30780.
L-Noradrenaline => 3,4-Dihydroxymandelaldehyde. L-Noradrenaline + H2O + Oxygen <=> 3,4-Dihydroxymandelaldehyde + Ammonia + Hydrogen peroxide (R02532, EC 1.4.3.4). Catalysed by monoamine oxidase: NFA_26430, NFA_30780.
L-Normetanephrine => 3-Methoxy-4-hydroxyphenylglycolaldehyde. L-Normetanephrine + H2O + Oxygen <=> 3-Methoxy-4-hydroxyphenylglycolaldehyde + Ammonia + Hydrogen peroxide (R04893, EC 1.4.3.4). Catalysed by monoamine oxidase: NFA_26430, NFA_30780.
L-Adrenaline => 3,4-Dihydroxymandelaldehyde. L-Adrenaline + H2O + Oxygen <=> 3,4-Dihydroxymandelaldehyde + Methylamine + Hydrogen peroxide (R02919, EC 1.4.3.4). Catalysed by monoamine oxidase: NFA_26430, NFA_30780.
L-Metanephrine => 3-Methoxy-4-hydroxyphenylglycolaldehyde. L-Metanephrine + H2O + Oxygen <=> 3-Methoxy-4-hydroxyphenylglycolaldehyde + Hydrogen peroxide + Methylamine (R04894, EC 1.4.3.4). Catalysed by monoamine oxidase: NFA_26430, NFA_30780.
3-Hydroxyphenylacetate => 3,4-Dihydroxyphenylacetate. 3-Hydroxyphenylacetate + Oxygen + NADH + H+ <=> 3,4-Dihydroxyphenylacetate + NAD+ + H2O (R03299, EC 1.14.14.9). Catalysed by 4-hydroxyphenylacetate 3-monooxygenase: NFA_20870, NFA_30560, NFA_43650; flavin reductase (NADH): NFA_28410.
3,4-Dihydroxyphenylethyleneglycol <=> 3,4-Dihydroxymandelaldehyde. 3,4-Dihydroxyphenylethyleneglycol + NAD+ <=> 3,4-Dihydroxymandelaldehyde + NADH + H+ (R04880, EC 1.1.1.1). Catalysed by S-(hydroxymethyl)glutathione dehydrogenase / alcohol dehydrogenase: NFA_16040, NFA_12770; alcohol dehydrogenase, propanol-preferring: NFA_22650, NFA_28910, NFA_35090, NFA_45080.
